# Protein biosynthesis > organelle machinery > mitochondrial ribosome > small ribosomal subunit proteome > component mtRPS3

Organism: Cardamine hirsuta
Source: MapMan bin assignment (PLAZA 5.0)

Genes assigned to this bin (2):
- CARHR282630
- CARHR288240

Identifier: 17.7.1.2.2
Parent bin: Protein biosynthesis > organelle machinery > mitochondrial ribosome > small ribosomal subunit proteome
